L-tryptophan biosynthesis in Pelvetia canaliculata
Subsystem of phaeogem Pelvetia canaliculata, a genome-scale metabolic model of Pelvetia canaliculata. It holds 5 reactions and 14 genes.

reaction | equation | compartment | EC | gene rule | PMID
ANTHRANSYN-RXN: Chorismate pyruvate-lyase (amino-accepting) | chorismate + L-glutamine => L-glutamate + pyruvate + H+ + anthranilate | cytosol | - | (P_canaliculata_contig7956_21639_1) or (P_canaliculata_contig147023_5940_1) or (P_canaliculata_contig168769_8372_1) or (P_canaliculata_contig125338_3316_1 and P_canaliculata_contig146526_5897_1) or (P_canaliculata_contig147023_5940_1 and P_canaliculata_contig7956_21639_1) or (P_canaliculata_contig133527_4318_1 and P_canaliculata_contig25330_12062_1) or (P_canaliculata_contig103543_494_1) | -
PRTRANS-RXN: N-(5-Phospho-D-ribosyl)anthranilate:pyrophosphate | diphosphate + N-(5-phosphoribosyl)-anthranilate <=> anthranilate + 5-phospho-α-D-ribose 1-diphosphate | cytosol | - | (P_canaliculata_contig1758_8898_1) or (P_canaliculata_contig1758_8898_1 and P_canaliculata_contig103543_494_1) or (P_canaliculata_contig133527_4318_1) or (P_canaliculata_contig28_12893_1) | -
PRAISOM-RXN: N-(5-Phospho-beta-D-ribosyl)anthranilate ketol-isomerase | N-(5-phosphoribosyl)-anthranilate => 1-(2-carboxyphenylamino)-1-deoxy-D-ribulose 5-phosphate | cytosol | - | (P_canaliculata_contig147023_5940_1) or (P_canaliculata_contig7956_21639_1) or (P_canaliculata_contig147023_5940_1 and P_canaliculata_contig7956_21639_1) or (P_canaliculata_contig2317_11268_1) | -
IGPSYN-RXN: 1-(2-Carboxyphenylamino)-1-deoxy-D-ribulose-5-phosphate | H+ + 1-(2-carboxyphenylamino)-1-deoxy-D-ribulose 5-phosphate => (1S,2R)-1-C-(indol-3-yl)glycerol 3-phosphate + CO2 + H2O | cytosol | - | (P_canaliculata_contig147023_5940_1 and P_canaliculata_contig7956_21639_1) or (P_canaliculata_contig7139_20669_1) or (P_canaliculata_contig2317_11268_1) or (P_canaliculata_contig22729_11078_1) or (P_canaliculata_contig147023_5940_1) or (P_canaliculata_contig7956_21639_1) | -
RXN0-2381: indole-3-glycerol-phosphate lyase | (1S,2R)-1-C-(indol-3-yl)glycerol 3-phosphate <=> indole + D-glyceraldehyde 3-phosphate | cytosol | - | (P_canaliculata_contig147023_5940_1) or (P_canaliculata_contig7956_21639_1) or (P_canaliculata_contig250_11926_1) or (P_canaliculata_contig147023_5940_1 and P_canaliculata_contig7956_21639_1) | -